One subsystem of EMBL GEMs Arcobacter cibarius LMG 21996, a genome-scale metabolic model of Arcobacter cibarius LMG 21996: 3 reactions and 2 genes.
The model file names no subsystems; reactions are grouped by the subsystem or pathway that their identifiers have in BiGG, VMH, KEGG or MetaCyc, so a group may be only a fragment of its pathway.

- Dihydroneopterin -> Glycolaldehyde + 2 Amino 4 hydroxy 6 hydroxymethyl 7 8 dihydropteridine in the cytosol. Dihydroneopterin aldolase, no gene assigned.
- 4-Aminobenzoate + 2 Amino 4 hydroxy 6 hydroxymethyl 7 8 dihydropteridine -> Dihydropteroate + H2O in the cytosol. Dihydropteroate synthase, encoded by WP_024775002.1.
- Chorismate + Ammonium -> 4-amino-4-deoxychorismate + H2O in the cytosol. PABB (EC 2.6.1.85), encoded by WP_024774613.1.

Genes: WP_024775002.1, WP_024774613.1

Subsystem: Folate biosynthesis